Carbon fixation in photosynthetic organisms - Halopseudomonas aestusnigri
KEGG pathway haes00710
Organism: Halopseudomonas aestusnigri (Prokaryotes > Bacteria > other Gammaproteobacteria > Halopseudomonas)
Derived from the reference map by orthology, which does not show that the pathway is active here.
Class: Metabolism > Energy metabolism

Reductive pentose phosphate cycle (Calvin cycle) (module M00165, partly present)
1) CO2 + D-Ribulose 1,5-bisphosphate => 3-Phospho-D-glycerate. Reaction R00024. No gene is listed for this step.
2) 3-Phospho-D-glycerate => 3-Phospho-D-glyceroyl phosphate. ATP + 3-Phospho-D-glycerate <=> ADP + 3-Phospho-D-glyceroyl phosphate (R01512, EC 2.7.2.3). Catalysed by phosphoglycerate kinase: LO767_01235.
3) 3-Phospho-D-glyceroyl phosphate => D-Glyceraldehyde 3-phosphate. D-Glyceraldehyde 3-phosphate + Orthophosphate + NAD+ <=> 3-Phospho-D-glyceroyl phosphate + NADH + H+ (R01061, EC 1.2.1.12). Catalysed by glyceraldehyde 3-phosphate dehydrogenase (phosphorylating): LO767_05285.
4) D-Glyceraldehyde 3-phosphate <=> Glycerone phosphate (R01015, EC 5.3.1.1). Catalysed by triosephosphate isomerase (TIM): tpiA (LO767_13535).
5) D-Glyceraldehyde 3-phosphate + Glycerone phosphate => D-Fructose 1,6-bisphosphate. D-Fructose 1,6-bisphosphate <=> Glycerone phosphate + D-Glyceraldehyde 3-phosphate (R01068, EC 4.1.2.13). Catalysed by fructose-bisphosphate aldolase, class II: fba (LO767_01240).
6) D-Fructose 1,6-bisphosphate => D-Fructose 6-phosphate. D-Fructose 1,6-bisphosphate + H2O <=> D-Fructose 6-phosphate + Orthophosphate (R00762, EC 3.1.3.11). Catalysed by fructose-1,6-bisphosphatase I: LO767_00835.
7) D-Fructose 6-phosphate + D-Glyceraldehyde 3-phosphate <=> D-Erythrose 4-phosphate + D-Xylulose 5-phosphate (R01067, EC 2.2.1.1). Catalysed by transketolase: tkt (LO767_01225).
8) D-Erythrose 4-phosphate + Glycerone phosphate => Sedoheptulose 1,7-bisphosphate. Sedoheptulose 1,7-bisphosphate <=> Glycerone phosphate + D-Erythrose 4-phosphate (R01829, EC 4.1.2.13). Catalysed by fructose-bisphosphate aldolase, class II: fba.
9) From the product of step 7: D-Erythrose 4-phosphate + D-Fructose 6-phosphate => Sedoheptulose 7-phosphate + D-Glyceraldehyde 3-phosphate. Sedoheptulose 7-phosphate + D-Glyceraldehyde 3-phosphate <=> D-Erythrose 4-phosphate + D-Fructose 6-phosphate (R08575, EC 2.2.1.2). Catalysed by transaldolase: tal (LO767_08915).
10) From the product of step 8: Sedoheptulose 1,7-bisphosphate => Sedoheptulose 7-phosphate. Reaction R01845. No gene is listed for this step.
11) Sedoheptulose 7-phosphate + D-Glyceraldehyde 3-phosphate <=> D-Ribose 5-phosphate + D-Xylulose 5-phosphate (R01641, EC 2.2.1.1). Catalysed by transketolase: tkt.
12) D-Ribose 5-phosphate <=> D-Ribulose 5-phosphate (R01056, EC 5.3.1.6). Catalysed by ribose 5-phosphate isomerase A: rpiA (LO767_01445).
13) From the product of step 11: D-Xylulose 5-phosphate => D-Ribulose 5-phosphate. D-Ribulose 5-phosphate <=> D-Xylulose 5-phosphate (R01529, EC 5.1.3.1). Catalysed by ribulose-phosphate 3-epimerase: rpe (LO767_01075).
14) D-Ribulose 5-phosphate => D-Ribulose 1,5-bisphosphate. Reaction R01523. No gene is listed for this step.

C4-dicarboxylic acid cycle, phosphoenolpyruvate carboxykinase type (module M00170, partly present)
1) Phosphoenolpyruvate => Oxaloacetate. Orthophosphate + Oxaloacetate <=> H2O + Phosphoenolpyruvate + CO2 (R00345, EC 4.1.1.31). Catalysed by phosphoenolpyruvate carboxylase: ppc (LO767_12010).
2) Oxaloacetate <=> L-Aspartate. Reaction R00355. No gene is listed for this step.
3) L-Aspartate <=> Oxaloacetate. Reaction R00355. No gene is listed for this step.
4) Oxaloacetate => Phosphoenolpyruvate. ATP + Oxaloacetate <=> ADP + Phosphoenolpyruvate + CO2 (R00341, EC 4.1.1.49). Catalysed by phosphoenolpyruvate carboxykinase (ATP): LO767_01775.

Further reactions
(S)-Malate <=> Pyruvate + CO2. (S)-Malate + NADP+ <=> Pyruvate + CO2 + NADPH + H+ (R00216, EC 1.1.1.40). Catalysed by malate dehydrogenase (oxaloacetate-decarboxylating)(NADP+): LO767_14945.
